A KEGG organism pathway
Organism: Nocardioides bizhenqiangii (Prokaryotes > Bacteria > Actinomycetota > Nocardioides)
Derived from the reference map by orthology, which does not show that the pathway is active here.
Only part of this genome's gene assignments is listed here.

## Reaction sequence 1 (genes listed for only part of it)
1) L-Glutamate => 4-Aminobutanoate. Reaction R00261.
2) 4-Aminobutanoate <=> Succinate semialdehyde. 4-Aminobutanoate + 2-Oxoglutarate <=> Succinate semialdehyde + L-Glutamate (R01648, EC 2.6.1.19). Catalysed by 4-aminobutyrate aminotransferase / (S)-3-amino-2-methylpropionate transaminase / 5-aminovalerate transaminase: gabT (SHK19_02745).
3) Succinate semialdehyde => Succinate. Succinate semialdehyde + NAD+ + H2O <=> Succinate + NADH + H+ (R00713, EC 1.2.1.16). Catalysed by succinate-semialdehyde dehydrogenase / glutarate-semialdehyde dehydrogenase: SHK19_02740, SHK19_02755, SHK19_03990, SHK19_17305, SHK19_21315. Alternatively: Succinate semialdehyde + NADP+ + H2O <=> Succinate + NADPH + H+ (R00714, EC 1.2.1.16, 1.2.1.79). Catalysed by succinate-semialdehyde dehydrogenase / glutarate-semialdehyde dehydrogenase: SHK19_02740, SHK19_02755, SHK19_03990, SHK19_17305, SHK19_21315.

## Further reactions
L-Glutamate <=> Ammonia + 2-Oxoglutarate. L-Glutamate + NAD+ + H2O <=> 2-Oxoglutarate + Ammonia + NADH + H+ (R00243, EC 1.4.1.2). Catalysed by glutamate dehydrogenase: SHK19_06450.
L-Glutamate <=> Ammonia + 2-Oxoglutarate. L-Glutamate + NADP+ + H2O <=> 2-Oxoglutarate + Ammonia + NADPH + H+ (R00248, EC 1.4.1.13). Catalysed by glutamate synthase (NADPH) large chain: gltB (SHK19_13415); glutamate synthase (NADPH) small chain: SHK19_13410.
L-Glutamine + 2-Oxoglutarate => L-Glutamate. 2 L-Glutamate + NADP+ <=> L-Glutamine + 2-Oxoglutarate + NADPH + H+ (R00114, EC 1.4.1.13). Catalysed by glutamate synthase (NADPH) large chain: gltB; glutamate synthase (NADPH) small chain: SHK19_13410.
L-Glutamate => L-Glutamine. ATP + L-Glutamate + Ammonia <=> ADP + Orthophosphate + L-Glutamine (R00253, EC 6.3.1.2). Catalysed by glutamine synthetase: SHK19_02865, SHK19_09225, glnA (SHK19_09580).
L-Glutamine => Ammonia + L-Glutamate. L-Glutamine + H2O <=> L-Glutamate + Ammonia (R00256, EC 3.5.1.2, 6.3.5.5). Catalysed by carbamoyl-phosphate synthase large subunit: carB (SHK19_10495); carbamoyl-phosphate synthase small subunit: carA (SHK19_10490); phosphoribosylformylglycinamidine synthase subunit PurQ / glutaminase: purQ (SHK19_19140).
L-Glutamine => Carbamoyl phosphate. 2 ATP + L-Glutamine + HCO3- + H2O <=> 2 ADP + Orthophosphate + L-Glutamate + Carbamoyl phosphate (R00575, EC 6.3.5.5). Catalysed by carbamoyl-phosphate synthase large subunit: carB; carbamoyl-phosphate synthase small subunit: carA.
L-Glutamine => D-Glucosamine 6-phosphate. L-Glutamine + D-Fructose 6-phosphate <=> L-Glutamate + D-Glucosamine 6-phosphate (R00768, EC 2.6.1.16). Catalysed by glutamine---fructose-6-phosphate transaminase (isomerizing): glmS (SHK19_17560), glmS (SHK19_21370).
(S)-1-Pyrroline-5-carboxylate <=> L-Glutamate. (S)-1-Pyrroline-5-carboxylate + NAD+ + 2 H2O <=> L-Glutamate + NADH + H+ (R00707, EC 1.2.1.88). Catalysed by 1-pyrroline-5-carboxylate dehydrogenase: pruA (SHK19_06430).
(S)-1-Pyrroline-5-carboxylate <=> L-Glutamate. (S)-1-Pyrroline-5-carboxylate + NADP+ + 2 H2O <=> L-Glutamate + NADPH + H+ (R00708, EC 1.2.1.88). Catalysed by 1-pyrroline-5-carboxylate dehydrogenase: pruA.
L-Alanine <=> Pyruvate. L-Alanine + 2-Oxoglutarate <=> Pyruvate + L-Glutamate (R00258, EC 2.6.1.2). Catalysed by alanine-synthesizing transaminase: SHK19_22040.
Pyruvate => L-Alanine. L-Alanine + NAD+ + H2O <=> Pyruvate + Ammonia + NADH + H+ (R00396, EC 1.4.1.1). Catalysed by alanine dehydrogenase: ald (SHK19_10810).
L-Aspartate => Oxaloacetate. L-Aspartate + H2O + Oxygen <=> Oxaloacetate + Ammonia + Hydrogen peroxide (R00357, EC 1.4.3.16). Catalysed by L-aspartate oxidase: SHK19_01545.
L-Asparagine => L-Aspartate. L-Asparagine + H2O <=> L-Aspartate + Ammonia (R00485, EC 3.5.1.1). Catalysed by L-asparaginase: SHK19_20330.
L-Aspartate <=> L-Asparagine. ATP + L-Aspartate + L-Glutamine + H2O <=> AMP + Diphosphate + L-Asparagine + L-Glutamate (R00578, EC 6.3.5.4). Catalysed by asparagine synthase (glutamine-hydrolysing): SHK19_09985.
L-Aspartate => N6-(1,2-Dicarboxyethyl)-AMP. GTP + IMP + L-Aspartate <=> GDP + Orthophosphate + N6-(1,2-Dicarboxyethyl)-AMP (R01135, EC 6.3.4.4). Catalysed by adenylosuccinate synthase: SHK19_19210.
N6-(1,2-Dicarboxyethyl)-AMP => Fumarate. N6-(1,2-Dicarboxyethyl)-AMP <=> Fumarate + AMP (R01083, EC 4.3.2.2). Catalysed by adenylosuccinate lyase: purB (SHK19_19190).
L-Aspartate => N-Carbamoyl-L-aspartate. Carbamoyl phosphate + L-Aspartate <=> Orthophosphate + N-Carbamoyl-L-aspartate (R01397, EC 2.1.3.2). Catalysed by aspartate carbamoyltransferase catalytic subunit: SHK19_10480.
L-Aspartate => N-(L-Arginino)succinate. ATP + L-Citrulline + L-Aspartate <=> AMP + Diphosphate + N-(L-Arginino)succinate (R01954, EC 6.3.4.5). Catalysed by argininosuccinate synthase: argG (SHK19_10720).
N-(L-Arginino)succinate => Fumarate. N-(L-Arginino)succinate <=> Fumarate + L-Arginine (R01086, EC 4.3.2.1). Catalysed by argininosuccinate lyase: argH (SHK19_10730).

The pathway described above: Alanine, aspartate and glutamate metabolism - Nocardioides bizhenqiangii
KEGG pathway nbi00250
Class: Metabolism > Amino acid metabolism
